Organism: Solanum tuberosum
Source: MapMan bin assignment (PLAZA 5.0)

Genes assigned to this bin (2):
- LOC102599880 (inositol-pentakisphosphate 2-kinase-like)
- PGSC0003DMG400015950

MapMan bin: Multi-process regulation > phosphatidylinositol and inositol phosphate system > biosynthesis > inositol phosphate kinase activities > inositol pentakisphosphate kinase (IPK1)
Identifier: 27.5.1.5.1
Parent bin: Multi-process regulation > phosphatidylinositol and inositol phosphate system > biosynthesis > inositol phosphate kinase activities
